Organism: Maritimibacter fusiformis. Proteins placed by automatic annotation (unreviewed entries).

Member: anhydro-N-acetylmuramic acid kinase (EC 2.7.1.170). Genes: anmK (FVF75_09145, A0A5D0RID6)
  1,6-anhydro-N-acetyl-beta-muramate + ATP + H2O = N-acetyl-D-muramate 6-phosphate + ADP + H(+) [RHEA:24952]
Member: N-acetylmuramic acid 6-phosphate etherase (EC 4.2.1.126). Genes: murQ (FVF75_09115, A0A5D0RI44)
  N-acetyl-D-muramate 6-phosphate + H2O = N-acetyl-D-glucosamine 6-phosphate + (R)-lactate [RHEA:26410]

Pathway: 1,6-anhydro-N-acetylmuramate degradation (amino-sugar metabolism) in Maritimibacter fusiformis.
